1,4-dihydroxy-2-naphthoate biosynthesis in Chryseobacterium fistulae

Class: Quinol/quinone metabolism. Proteins placed by automatic annotation (unreviewed entries).

Sub-pathway: 1,4-dihydroxy-2-naphthoate from chorismate
Step 2 of 7: 2-succinyl-5-enolpyruvyl-6-hydroxy-3-cyclohexene-1-carboxylic-acid synthase (EC 2.2.1.9). Genes: menD (CHRY9393_02020, A0A6N4XUA9)
  isochorismate + 2-oxoglutarate + H(+) = 5-enolpyruvoyl-6-hydroxy-2-succinyl-cyclohex-3-ene-1-carboxylate + CO2 [RHEA:25593]
Step 6 of 7: 1,4-dihydroxy-2-naphthoyl-CoA synthase (EC 4.1.3.36). Genes: menB (CHRY9393_03242, A0A6N4XWA8)
  2-succinylbenzoyl-CoA + H(+) = 1,4-dihydroxy-2-naphthoyl-CoA + H2O [RHEA:26562]
